Organism: Choiromyces venosus 120613-1. Proteins placed by automatic annotation (unreviewed entries).

Member: diacylglycerol O-acyltransferase (EC 2.3.1.20). Genes: L873DRAFT_1812487 (A0A3N4JBS9)
  an acyl-CoA + a 1,2-diacyl-sn-glycerol = a triacyl-sn-glycerol + CoA [RHEA:10868]

Pathway: triacylglycerol biosynthesis (glycerolipid metabolism) in Choiromyces venosus 120613-1.
